Protein biosynthesis > ribosome biogenesis > small ribosomal subunit (SSU) > SSU processome
Zea mays, MapMan bin assignment (PLAZA 5.0)

Identifier: 17.1.3.2
Parent bin: Protein biosynthesis > ribosome biogenesis > small ribosomal subunit (SSU)
Child terms with annotated genes: Protein biosynthesis > ribosome biogenesis > small ribosomal subunit (SSU) > SSU processome > pre-40S ribosomal subunit nuclear assembly (37); Protein biosynthesis > ribosome biogenesis > small ribosomal subunit (SSU) > SSU processome > pre-40S ribosomal subunit nuclear export (8)

Protein biosynthesis > ribosome biogenesis > small ribosomal subunit (SSU) > SSU processome > pre-40S ribosomal subunit nuclear assembly (37):
LOC100280230, Zm00001eb262530, LOC100284315, Zm00001eb177550, LOC100273551, Zm00001eb302870, Zm00001eb280470, LOC100193917, LOC103642006, LOC100191510, LOC100281607, LOC100193557, LOC103632249, LOC100273845, LOC103632096, Zm00001eb180730, LOC103633469, LOC103643972, LOC100276857, LOC103625908, LOC100193563, LOC100193550, LOC100280396, LOC103634670, LOC100194088,
LOC100384437, LOC103638378, LOC100274326, LOC100283970, LOC100216667, LOC103643670, LOC100193155, Zm00001eb112060, Zm00001eb152690, LOC103648282, LOC100191648, LOC100501489

Protein biosynthesis > ribosome biogenesis > small ribosomal subunit (SSU) > SSU processome > pre-40S ribosomal subunit nuclear export (8):
- LOC100217272 (uncharacterized LOC100217272)
- LOC100274503 (uncharacterized LOC100274503)
- LOC100275484 (uncharacterized LOC100275484)
- LOC100280516 (serine/threonine-protein kinase RIO2)
- LOC100283285 (uncharacterized LOC100283285)
- LOC100283335 (partner of Nob1)
- LOC103635543 (protein LTV1 homolog)
- LOC109942216 (protein LTV1 homolog)
